Secondary metabolism > terpenoids > methylerythritol phosphate (MEP) pathway
Elaeis guineensis, MapMan bin assignment (PLAZA 5.0)

Identifier: 9.1.2
Parent bin: Secondary metabolism > terpenoids
Child terms with annotated genes: Secondary metabolism > terpenoids > methylerythritol phosphate (MEP) pathway > 1-deoxy-d-xylulose 5-phosphate import (4); Secondary metabolism > terpenoids > methylerythritol phosphate (MEP) pathway > 1-deoxy-D-xylulose 5-phosphate synthase (DXS) (4); Secondary metabolism > terpenoids > methylerythritol phosphate (MEP) pathway > 1-deoxy-D-xylulose 5-phosphate reductase (DXR) (2); Secondary metabolism > terpenoids > methylerythritol phosphate (MEP) pathway > 4-diphosphocytidyl-2-C-methyl-D-erythritol synthase (1); Secondary metabolism > terpenoids > methylerythritol phosphate (MEP) pathway > 4-diphosphocytidyl-2-C-methyl-D-erythritol kinase (2); Secondary metabolism > terpenoids > methylerythritol phosphate (MEP) pathway > 2-C-methyl-D-erythritol 2,4-cyclodiphosphate synthase (2); Secondary metabolism > terpenoids > methylerythritol phosphate (MEP) pathway > 4-hydroxy-3-methylbut-2-enyl diphosphate synthase (1); Secondary metabolism > terpenoids > methylerythritol phosphate (MEP) pathway > 4-hydroxy-3-methylbut-2-enyl diphosphate reductase (1)

Secondary metabolism > terpenoids > methylerythritol phosphate (MEP) pathway > 1-deoxy-d-xylulose 5-phosphate import (4):
p5.00_sc00025_p0004, p5.00_sc00029_p0049, p5.00_sc00093_p0014, p5.00_sc00147_p0020

Secondary metabolism > terpenoids > methylerythritol phosphate (MEP) pathway > 1-deoxy-D-xylulose 5-phosphate synthase (DXS) (4):
p5.00_sc00027_p0086, p5.00_sc00040_p0030, p5.00_sc00220_p0045, p5.00_sc00841_p0002

Secondary metabolism > terpenoids > methylerythritol phosphate (MEP) pathway > 1-deoxy-D-xylulose 5-phosphate reductase (DXR) (2):
p5.00_sc00036_p0165 p5.00_sc08843_p0001

Secondary metabolism > terpenoids > methylerythritol phosphate (MEP) pathway > 4-diphosphocytidyl-2-C-methyl-D-erythritol synthase (1):
- p5.00_sc00456_p0009

Secondary metabolism > terpenoids > methylerythritol phosphate (MEP) pathway > 4-diphosphocytidyl-2-C-methyl-D-erythritol kinase (2):
p5.00_sc00086_p0056 p5.00_sc00189_p0025

Secondary metabolism > terpenoids > methylerythritol phosphate (MEP) pathway > 2-C-methyl-D-erythritol 2,4-cyclodiphosphate synthase (2):
- p5.00_sc00002_p0423
- p5.00_sc00016_p0036

Secondary metabolism > terpenoids > methylerythritol phosphate (MEP) pathway > 4-hydroxy-3-methylbut-2-enyl diphosphate synthase (1):
- p5.00_sc00334_p0004

Secondary metabolism > terpenoids > methylerythritol phosphate (MEP) pathway > 4-hydroxy-3-methylbut-2-enyl diphosphate reductase (1):
p5.00_sc01163_p0001
